Gut microbiome atlas model msp_0491: Terpenoid backbone biosynthesis
Organism: unclassified Clostridiales 4 (metagenomic species pangenome msp_0491)
15 reactions.
The model file names no subsystems; reactions are grouped by the subsystem or pathway that their identifiers have in BiGG, VMH, KEGG or MetaCyc, so a group may be only a fragment of its pathway.

1. (R)-Mevalonate:NAD+ oxidoreductase (CoA-acetylating) (rxn01500), EC 1.1.1.88
   2 NAD + CoA + Mevalonic acid <-> 2 NADH + 2 H+ + HMG-CoA  (cytosol)

2. ATP:(R)-5-phosphomevalonate phosphotransferase (rxn02322), EC 2.7.4.2
   ATP + 5-phosphomevalonate <-> ADP + 5-diphosphomevalonate  (cytosol)

3. ATP:(R)-5-diphosphomevalonate carboxy-lyase (dehydrating) (rxn00829), EC 4.1.1.33
   ATP + 5-diphosphomevalonate -> ADP + Phosphate + CO2 + Isopentenyldiphosphate  (cytosol)

4. Isopentenyl-diphosphate delta3-delta2-isomerase (rxn00830), EC 5.3.3.2
   Isopentenyldiphosphate <-> DMAPP  (cytosol)

5. Dimethylallyl-diphosphate:isopentenyl-diphosphate (rxn01213), EC 2.5.1.1, 2.5.1.10, 2.5.1.29
   Isopentenyldiphosphate + DMAPP -> PPi + Geranyldiphosphate  (cytosol)

6. Geranyl-diphosphate:isopentenyl-diphosphate geranyltrans-transferase (rxn01466), EC 2.5.1.1, 2.5.1.10, 2.5.1.29
   Isopentenyldiphosphate + Geranyldiphosphate -> PPi + Farnesyldiphosphate  (cytosol)

7. trans,trans-Farnesyl-diphosphate:isopentenyl-diphosphate (rxn01486), EC 2.5.1.29
   Isopentenyldiphosphate + Farnesyldiphosphate -> PPi + Geranylgeranyl diphosphate  (cytosol)

8. Hexaprenyl-pyrophosphate-synthase (rxn13477), EC 2.5.1.83
   3 Isopentenyldiphosphate + Farnesyldiphosphate -> 3 PPi + all-trans-Hexaprenyl diphosphate  (cytosol)

9. di-trans,poly-cis-Decaprenyl-diphosphate:isopentenyl-diphosphate (rxn04308), EC 2.5.1.31
   7 Isopentenyldiphosphate + trans,trans,cis-Geranylgeranyl diphosphate -> 7 PPi + Bactoprenyl diphosphate  (cytosol)

10. CTP: 2-C-Methyl-D-erythritol 4-phosphate cytidylyltransferase (rxn03907), EC 2.7.7.60
   CTP + 2-C-methyl-D-erythritol4-phosphate <-> PPi + 4--cytidine5-diphospho-2-C-methyl-D-erythritol  (cytosol)

11. 2-Phospho-4-(cytidine 5'-diphospho)-2-C-methyl-D-erythritol (rxn03910), EC 4.6.1.12
   CMP + 2-C-methyl-D-erythritol2-4-cyclodiphosphate -> 2-phospho-4--cytidine5-diphospho-2-C-methyl-D-erythritol  (cytosol)

12. 1-Deoxy-D-xylulose-5-phosphate isomeroreductase (rxn03958), EC 1.1.1.267
   NADP + 2-C-methyl-D-erythritol4-phosphate <-> NADPH + H+ + 1-deoxy-D-xylulose5-phosphate  (cytosol)

13. (E)-4-hydroxy-3-methylbut-2-en-1-yl-diphosphate:oxidized ferredoxinoxidoreductase (hydrating) (rxn14070), EC 1.17.7.1
   2-C-methyl-D-erythritol2-4-cyclodiphosphate + 2 Reducedferredoxin <-> H2O + 1-Hydroxy-2-methyl-2-butenyl 4-diphosphate + 2 Oxidizedferredoxin  (cytosol)

14. isopentenyl-diphosphate:NAD(P)+ oxidoreductase (rxn04113), EC 1.17.1.2
   NADPH + H+ + 1-Hydroxy-2-methyl-2-butenyl 4-diphosphate -> H2O + NADP + Isopentenyldiphosphate  (cytosol)

15. 1-hydroxy-2-methyl-2-(E)-butenyl 4-diphosphate reductase (dmpp) (rxn08352), EC 1.17.1.2
   NADH + H+ + 1-Hydroxy-2-methyl-2-butenyl 4-diphosphate -> H2O + NAD + DMAPP  (cytosol)